MapMan bin: RNA processing > mRNA sequestration > mRNA-binding regulatory factor (RBP45/47)
Species: Eragrostis curvula
Database: MapMan bin assignment (PLAZA 5.0)
Identifier: 16.8.4
Parent bin: RNA processing > mRNA sequestration

Genes assigned to this bin (11):
EJB05_05894, EJB05_07871, EJB05_09587, EJB05_12266, EJB05_13573, EJB05_13630, EJB05_21173, EJB05_37798, EJB05_39676, EJB05_39758, EJB05_43350
